A KEGG organism pathway
Organism: Sphingomonas bisphenolicum (Prokaryotes > Bacteria > Alphaproteobacteria > Sphingomonas)
The steps and any description are KEGG's general ones. This genome's genes are matched to them by orthology.

[Reaction sequence 1]
(1) L-Aspartate => Iminoaspartate. L-Aspartate + Oxygen <=> Iminoaspartate + Hydrogen peroxide (R00481, EC 1.4.3.16). Catalysed by L-aspartate oxidase: nadB (SBA_ch1_00700).
(2) Iminoaspartate => Quinolinate. Quinolinate + 2 H2O + Orthophosphate <=> Iminoaspartate + Glycerone phosphate (R04292, EC 2.5.1.72). Catalysed by quinolinate synthase: nadA (SBA_ch1_36670).
(3) Quinolinate => Nicotinate D-ribonucleotide. Nicotinate D-ribonucleotide + Diphosphate + CO2 <=> Quinolinate + 5-Phospho-alpha-D-ribose 1-diphosphate (R03348, EC 2.4.2.19). Catalysed by nicotinate-nucleotide pyrophosphorylase (carboxylating): SBA_ch1_36640.
(4) Nicotinate D-ribonucleotide <=> Deamino-NAD+. ATP + Nicotinate D-ribonucleotide <=> Diphosphate + Deamino-NAD+ (R03005, EC 2.7.7.18). Catalysed by nicotinate-nucleotide adenylyltransferase: nadD (SBA_ch1_09370).
(5) Deamino-NAD+ => NAD+. ATP + Deamino-NAD+ + Ammonia <=> AMP + Diphosphate + NAD+ (R00189, EC 6.3.1.5). Catalysed by NAD+ synthase: nadE_1 (SBA_ch1_06970). Alternatively: ATP + Deamino-NAD+ + L-Glutamine + H2O <=> AMP + Diphosphate + NAD+ + L-Glutamate (R00257, EC 6.3.5.1). Catalysed by NAD+ synthase (glutamine-hydrolysing): nadE_2 (SBA_ch1_27630).

[Further reactions]
- Succinate semialdehyde => Succinate. Succinate semialdehyde + NAD+ + H2O <=> Succinate + NADH + H+ (R00713, EC 1.2.1.16). Catalysed by succinate-semialdehyde dehydrogenase / glutarate-semialdehyde dehydrogenase: SBA_ch1_18970, gabD1 (SBA_ch1_26770), gabD (SBA_ch2_5560), SBA_ch2_6060, attK2 (SBA_ch2_7070).
- Succinate semialdehyde => Succinate. Succinate semialdehyde + NADP+ + H2O <=> Succinate + NADPH + H+ (R00714, EC 1.2.1.16, 1.2.1.79). Catalysed by succinate-semialdehyde dehydrogenase / glutarate-semialdehyde dehydrogenase: SBA_ch1_18970, gabD1, gabD, SBA_ch2_6060, attK2.
- Deamino-NAD+ => Nicotinate D-ribonucleotide. Deamino-NAD+ + H2O <=> AMP + Nicotinate D-ribonucleotide (R03004, EC 3.6.1.22, 3.6.1.9). Catalysed by NAD+ diphosphatase: SBA_ch1_08200; nucleoside triphosphate diphosphatase: mazG (SBA_ch1_23580).
- NAD+ => Nicotinamide D-ribonucleotide. NAD+ + H2O <=> AMP + Nicotinamide D-ribonucleotide (R00103, EC 3.6.1.22, 3.6.1.9). Catalysed by NAD+ diphosphatase: SBA_ch1_08200; nucleoside triphosphate diphosphatase: mazG.
- Nicotinamide D-ribonucleotide <=> NAD+. ATP + Nicotinamide D-ribonucleotide <=> Diphosphate + NAD+ (R00137, EC 2.7.7.18). Catalysed by nicotinate-nucleotide adenylyltransferase: nadD.
- NAD+ => NADP+. ATP + NAD+ <=> ADP + NADP+ (R00104, EC 2.7.1.23). Catalysed by NAD+ kinase: nadK (SBA_ch1_30530).
- NAD+ => Nicotinamide. NAD+ + Histone N6-acetyl-L-lysine + H2O <=> Nicotinamide + Histone-L-lysine + O-Acetyl-ADP-ribose + H+ (R10633, EC 2.3.1.286). Catalysed by NAD-dependent protein deacetylase/lipoamidase: cobB (SBA_ch1_25980).
- NAD+ => Nicotinamide. NAD+ + Protein N6-acetyl-L-lysine + H2O <=> Nicotinamide + Protein lysine + O-Acetyl-ADP-ribose + H+ (R10634, EC 2.3.1.286). Catalysed by NAD-dependent protein deacetylase/lipoamidase: cobB.
- NAD+ <=> NADP+. NADPH + NAD+ + H+ <=> NADP+ + NADH + H+ (R13176, EC 7.1.1.1). Catalysed by proton-translocating NAD(P)+ transhydrogenase subunit alpha: SBA_ch2_0020; proton-translocating NAD(P)+ transhydrogenase subunit beta: pntB (SBA_ch2_0010).
- Nicotinamide D-ribonucleotide => Nicotinate D-ribonucleotide. Nicotinamide D-ribonucleotide + H2O <=> Nicotinate D-ribonucleotide + Ammonia (R02322, EC 3.5.1.42). Catalysed by nicotinamide-nucleotide amidase: cinA_1 (SBA_ch1_23480), cinA_2 (SBA_ch1_27640).

The pathway described above: Nicotinate and nicotinamide metabolism - Sphingomonas bisphenolicum
KEGG pathway sbin00760
Class: Metabolism > Metabolism of cofactors and vitamins

[Modules complete in this genome]
- NAD biosynthesis, aspartate => quinolinate => NAD (M00115)
